Menaquinone biosynthesis in Methylacidimicrobium cyclopophantes

Class: Quinol/quinone metabolism. Proteins placed by automatic annotation (unreviewed entries).

Sub-pathway: menaquinol from 1,4-dihydroxy-2-naphthoate
Step 2 of 2: demethylmenaquinone methyltransferase (EC 2.1.1.163). Genes: ubiE (MAMC_01522, A0A5E6MDP6)
  a 2-demethylmenaquinol + S-adenosyl-L-methionine = a menaquinol + S-adenosyl-L-homocysteine + H(+) [RHEA:42640]

Not placed at a step:
Member: aminodeoxyfutalosine synthase (EC 2.5.1.120). Genes: mqnE (MAMC_01811, A0A5E6MFJ4)
  3-[(1-carboxyvinyl)-oxy]benzoate + S-adenosyl-L-methionine + H2O = 6-amino-6-deoxyfutalosine + hydrogencarbonate + L-methionine + H(+) [RHEA:33075]
Member: cyclic dehypoxanthinyl futalosine synthase (EC 1.21.98.1). Genes: mqnC (MAMC_00949, A0A5E6ME53)
  dehypoxanthine futalosine + S-adenosyl-L-methionine = cyclic dehypoxanthinylfutalosinate + 5'-deoxyadenosine + L-methionine + H(+) [RHEA:33083]
Member: 5,8-dihydroxy-2-naphthoate synthase (EC 4.1.99.29). Genes: mqnD (MAMC_01155, A0A5E6MKS1)
  cyclic dehypoxanthinylfutalosinate = 1,4-dihydroxy-6-naphthoate + dihydroxyacetone [RHEA:33087]
Member: chorismate dehydratase (EC 4.2.1.151). Genes: mqnA (MAMC_00948, A0A5E6MCV3)
  chorismate = 3-[(1-carboxyvinyl)-oxy]benzoate + H2O [RHEA:40051]
